Organism: Leptonychotes weddellii. Proteins placed by automatic annotation (unreviewed entries).

Sub-pathway: CTP from UDP
Step 2 of 2: CTP synthase (glutamine hydrolyzing) (EC 6.3.4.2). Genes: LOC102738024 (A0A2U3YRB0), CTPS2 (A0A7F8R2S5)
  UTP + L-glutamine + ATP + H2O = CTP + L-glutamate + ADP + phosphate + 2 H(+) [RHEA:26426]

Pathway: CTP biosynthesis via de novo pathway (pyrimidine metabolism) in Leptonychotes weddellii.
